GMP biosynthesis in Pseudomonas protegens CHA0

Class: Purine metabolism. Proteins placed by automatic annotation (unreviewed entries).

Sub-pathway: GMP from XMP (L-Gln route)
Step 1 of 1: GMP synthase (glutamine-hydrolyzing) (EC 6.3.5.2). Genes: guaA (PFLCHA0_c49240, A0A2C9ESL3)
  XMP + L-glutamine + ATP + H2O = GMP + L-glutamate + AMP + diphosphate + 2 H(+) [RHEA:11680]
